# Treponema pallidum UAB530i

Carbohydrate-active enzymes of this genome, by CAZy family (locus or protein name [GenBank protein]).
Taxonomy ID: 160
Lineage: cellular organisms; Bacteria; Pseudomonadati; Spirochaetota; Spirochaetia; Treponematales; Treponemataceae; Treponema
Glycoside Hydrolases (GH) in 5 proteins; GlycosylTransferases (GT) in 5 proteins; Carbohydrate-Binding Modules (CBM) in 7 proteins

GH23 (1): KEB23_00210 [QUK16166.1]
GH23+CBM50+CBM50 (1): KEB23_03105 [QUK15769.1]
GH57 (2): KEB23_01770 [QUK16432.1]; KEB23_00755 [QUK16261.1]
GH63 (1): KEB23_04610 [QUK16033.1]
GT26 (1): KEB23_01405 [QUK16371.1]
GT28 (1): KEB23_02595 (MurG) [QUK16574.1]
GT51 (1): KEB23_03530 [QUK15841.1]
GT119 (2): KEB23_02475 (RodA) [QUK16557.1]; KEB23_01915 (FtsW) [QUK16458.1]
CBM50 (4): KEB23_00205 [QUK16165.1]; KEB23_00795 [QUK16269.1]; KEB23_01310 [QUK16356.1]; KEB23_03535 [QUK16625.1]
CBM50+CBM50 (2): KEB23_02190 [QUK16508.1]; KEB23_04290 [QUK15979.1]